Organism: Devosia insulae DS-56. Proteins placed by automatic annotation (unreviewed entries).

Sub-pathway: (R)-pantoate from 3-methyl-2-oxobutanoate
Step 2 of 2: 2-dehydropantoate 2-reductase (EC 1.1.1.169). Genes: VW23_010685 (A0A1E5XVH7)
  (R)-pantoate + NADP(+) = 2-dehydropantoate + NADPH + H(+) [RHEA:16233]

Pathway: (R)-pantothenate biosynthesis (cofactor biosynthesis) in Devosia insulae DS-56.
